Cysteine Metabolism in Leucobacter celer subsp astrifaciens CBX151
Subsystem of EMBL GEMs Leucobacter celer subsp astrifaciens CBX151, a genome-scale metabolic model of Leucobacter celer subsp astrifaciens CBX151. It holds 12 reactions and 11 genes.
The model file names no subsystems; reactions are grouped by the subsystem or pathway that their identifiers have in BiGG, VMH, KEGG or MetaCyc, so a group may be only a fragment of its pathway.

- Cys-Gly + H2O → L-Cysteine + Glycine in the cytosol. Alanyl aminopeptidase (cys-gly) (EC 3.4.13.18), encoded by WP_053383402.1 or WP_053385142.1.
- O-Acetyl-L-serine + Reduced thioredoxin + Thiosulfate ⇌ Acetate + L-Cysteine + H+ + Sulfite + Oxidized thioredoxin in the cytosol. Cysteine synthase  Thiosulfate (EC 2.5.1.47, 2.5.1.49, 4.2.99.8), encoded by WP_053385114.1.
- L-Cysteine + H2O → Hydrogen sulfide + Ammonium + Pyruvate in the cytosol. Cysteine Desulfhydrase (EC 4.4.1.8), encoded by WP_053383475.1.
- O-Acetyl-L-serine + Hydrogen sulfide → Acetate + L-Cysteine + H+ in the cytosol. Cysteine synthase (EC 2.5.1.65), encoded by WP_053384482.1 or WP_053385349.1.
- O-Acetyl-L-serine + Hydrogen sulfide → Acetate + L-Cysteine in the cytosol. Cysteine synthase (EC 2.5.1.47, 2.5.1.65), encoded by WP_053385114.1.
- 5 H+ + 3 NADPH + Sulfite → 3 H2O + Hydrogen sulfide + 3 NADP+ in the cytosol. Sulfite reductase  NADPH2 (EC 1.8.1.2), encoded by WP_075200787.1.
- ATP + GTP + H2O + Sulfate → Adenosine 5'-phosphosulfate + GDP + Phosphate + Diphosphate in the cytosol. Sulfate adenyltransferase (EC 2.7.7.4), encoded by WP_053382348.1.
- Adenosine 5'-phosphosulfate + ATP → ADP + H+ + 3'-Phosphoadenylyl sulfate in the cytosol. Adenylyl-sulfate kinase (EC 2.7.1.25), encoded by WP_053384679.1.
- 3'-Phosphoadenylyl sulfate + Reduced thioredoxin → 2 H+ + Adenosine 3',5'-bisphosphate + Sulfite + Oxidized thioredoxin in the cytosol. Phosphoadenylyl-sulfate reductase (thioredoxin) (EC 1.8.4.8), encoded by WP_053383430.1.
- H2O + Adenosine 3',5'-bisphosphate → AMP + Phosphate in the cytosol. 3',5'-bisphosphate nucleotidase (EC 3.1.3.7), no gene assigned.
- Acetyl-CoA + L-Serine ⇌ O-Acetyl-L-serine + CoA in the cytosol. Serine O-acetyltransferase (EC 2.3.1.30), encoded by WP_053384481.1.
- O-Acetyl-L-serine + Thiosulfate → Acetate + S-Sulfo-L-cysteine in the cytosol. O-acetyl-L-serine sulfhydrylase (EC 2.5.1.47), encoded by WP_053385114.1.

Genes: WP_053384679.1, WP_053385114.1, WP_053383402.1, WP_053385142.1, WP_053383475.1, WP_053384482.1, WP_053385349.1, WP_053383430.1, WP_053382348.1, WP_053384481.1, WP_075200787.1